A KEGG organism pathway
Organism: Isoptericola dokdonensis (Prokaryotes > Bacteria > Actinomycetota > Isoptericola)
The steps and any description are KEGG's general ones. This genome's genes are matched to them by orthology.

## Reactions
* Acrylamide => Acrylic acid. Acrylic acid + Ammonia <=> Acrylamide + H2O (R05551, EC 3.5.1.4). Catalysed by amidase: atzE (I598_1232), aam (I598_2049).
* 3-Vinylcatechol => 2-Hydroxy-6-oxoocta-2,4,7-trienoate. 3-Vinylcatechol + Oxygen <=> 2-Hydroxy-6-oxoocta-2,4,7-trienoate (R05404, EC 1.13.11.2). Catalysed by catechol 2,3-dioxygenase: catE (I598_1481).
* Phenylacetaldehyde => Phenylacetic acid. Phenylacetaldehyde + NAD+ + H2O <=> Phenylacetic acid + NADH + H+ (R02536, EC 1.2.1.39). Catalysed by phenylacetaldehyde dehydrogenase: betB (I598_2666).
* 2-Phenylacetamide => Phenylacetic acid. 2-Phenylacetamide + H2O <=> Phenylacetic acid + Ammonia (R02540, EC 3.5.1.4). Catalysed by amidase: atzE, aam.

The pathway described above: Styrene degradation - Isoptericola dokdonensis
KEGG pathway ido00643
Class: Metabolism > Xenobiotics biodegradation and metabolism
